Organism: Yoonia litorea. Proteins placed by automatic annotation (unreviewed entries).

Sub-pathway: XMP from IMP
Step 1 of 1: IMP dehydrogenase (EC 1.1.1.205). Genes: guaB (SAMN05444714_1395, A0A1I6M9E2)
  IMP + NAD(+) + H2O = XMP + NADH + H(+) [RHEA:11708]

Pathway: XMP biosynthesis via de novo pathway (purine metabolism) in Yoonia litorea.
